Exopolysaccharide biosynthesis - Sphingorhabdus lacus
KEGG pathway slaa00543
Organism: Sphingorhabdus lacus (Prokaryotes > Bacteria > Alphaproteobacteria > Sphingorhabdus)
Genes are placed on KEGG's reference pathway by orthology. The organism may not use every step.
Only part of this genome's gene assignments is listed here.
Class: Metabolism > Glycan biosynthesis and metabolism

[Genes]
EUU25_15785: serine acetyltransferase [K00640; EC 2.3.1.30]
EUU25_12255: undecaprenyl/decaprenyl-phosphate alpha-N-acetylglucosaminyl 1-phosphate transferase [K02851; EC 2.7.8.33, 2.7.8.35]
